Organism: Oceanithermus profundus DSM 14977. Proteins placed by automatic annotation (unreviewed entries).

Sub-pathway: L-seryl-tRNA(Sec) from L-serine and tRNA(Sec)
Step 1 of 1: serine--tRNA ligase (EC 6.1.1.11). Genes: serS (Ocepr_1156, E4U8D3)
  tRNA(Sec) + L-serine + ATP = L-seryl-tRNA(Sec) + AMP + diphosphate + H(+) [RHEA:42580]
  tRNA(Ser) + L-serine + ATP = L-seryl-tRNA(Ser) + AMP + diphosphate + H(+) [RHEA:12292]

Pathway: selenocysteinyl-tRNA(Sec) biosynthesis (aminoacyl-trna biosynthesis) in Oceanithermus profundus DSM 14977.
